KBase model GCF_000317045.1: Exchange and demand reactions
Organism: Geitlerinema sp. PCC 7407
75 reactions.

Boundary reactions, extracellular space, leaves the system: Arsenate; Gly-Gln; Deoxyuridine; CO2; L-Arginine; Gly-Tyr; Deoxycytidine; Gly-Phe; Ornithine; Amylotriose; ala-L-asp-L; Gly-Cys; Gly-Leu; ala-L-glu-L; L-Aspartate; Nitrate; Ferrichrome; L-Isoleucine; Hg2+; gly-glu-L; Cytidine; Deoxyadenosine; met-L-ala-L; L-Lactate; Maltose; gly-asn-L; Nitrite; Ala-His; Adenosine; Deoxyinosine; Deoxyguanosine; Uridine; Gly-Met; Thymidine; L-Leucine; Cys-Gly; Spermidine; H2S2O3; ala-L-Thr-L; Maltohexaose; BIOT; Ala-Gln; L-Valine; Cd2+; Arsenite; Cbl; L-alanylglycine; Inosine; Ala-Leu; gly-pro-L; L-Glutamate; gly-asp-L; PPi; Putrescine; Pb.

Boundary reactions, extracellular space, both ways: Fe2+; Co2+; Zn2+; Mg; Cl-; Mn2+; fe3; D-Glucose; NH3; Na+; Phosphate; Ca2+; K+; O2; H+; H2O; Cu2+; Sulfate.

Boundary reactions, cytosol, leaves the system: glycogen(n-1); Biomass.